Thiamine metabolism - Planctobacterium marinum
KEGG pathway pmaw00730
Organism: Planctobacterium marinum (Prokaryotes > Bacteria > other Gammaproteobacteria > Planctobacterium)
The steps and any description are KEGG's general ones. This genome's genes are matched to them by orthology.
Only part of this genome's gene assignments is listed here.
Class: Metabolism > Metabolism of cofactors and vitamins

## Thiamine biosynthesis, prokaryotes, AIR (+ DXP/glycine) => TMP/TPP (module M00895, partly present)
1. Sulfur-carrier protein => Adenylyl-[sulfur-carrier protein]. Reaction R07459.
2. Adenylyl-[sulfur-carrier protein] => Thiocarboxy-[sulfur-carrier protein]. [Enzyme]-S-sulfanylcysteine + Adenylyl-[sulfur-carrier protein] + Reduced acceptor <=> AMP + Thiocarboxy-[sulfur-carrier protein] + [Enzyme]-cysteine + Acceptor (R07461, EC 2.8.1.4). Catalysed by tRNA uracil 4-sulfurtransferase: thiI (MACH26_30600).
3. New starting compound: Glycine => Iminoglycine. Glycine + Oxygen <=> Iminoglycine + Hydrogen peroxide (R07463, EC 1.4.3.19). Catalysed by glycine oxidase: thiO (MACH26_41620).
4. 1-Deoxy-D-xylulose 5-phosphate + Iminoglycine + Thiocarboxy-[sulfur-carrier protein] => 2-[(2R,5Z)-2-Carboxy-4-methylthiazol-5(2H)-ylidene]ethyl phosphate. 1-Deoxy-D-xylulose 5-phosphate + Iminoglycine + Thiocarboxy-[sulfur-carrier protein] <=> 2-[(2R,5Z)-2-Carboxy-4-methylthiazol-5(2H)-ylidene]ethyl phosphate + Sulfur-carrier protein + 2 H2O (R10247, EC 2.8.1.10). Catalysed by thiazole synthase: thiG (MACH26_41600).
5. 2-[(2R,5Z)-2-Carboxy-4-methylthiazol-5(2H)-ylidene]ethyl phosphate => 2-(2-Carboxy-4-methylthiazol-5-yl)ethyl phosphate. Reaction R09977.
6. New starting compound: Aminoimidazole ribotide => 4-Amino-2-methyl-5-(phosphooxymethyl)pyrimidine. Aminoimidazole ribotide + S-Adenosyl-L-methionine <=> 4-Amino-2-methyl-5-(phosphooxymethyl)pyrimidine + 5'-Deoxyadenosine + L-Methionine + Formate + CO (R03472, EC 4.1.99.17). Catalysed by phosphomethylpyrimidine synthase: thiC (MACH26_41630).
7. 4-Amino-2-methyl-5-(phosphooxymethyl)pyrimidine => 4-Amino-5-hydroxymethyl-2-methylpyrimidine diphosphate. ATP + 4-Amino-2-methyl-5-(phosphooxymethyl)pyrimidine <=> ADP + 4-Amino-5-hydroxymethyl-2-methylpyrimidine diphosphate (R04509, EC 2.7.4.7). Catalysed by hydroxymethylpyrimidine kinase / phosphomethylpyrimidine kinase / thiamine-phosphate diphosphorylase: MACH26_41590.
8. 4-Amino-5-hydroxymethyl-2-methylpyrimidine diphosphate + 2-(2-Carboxy-4-methylthiazol-5-yl)ethyl phosphate => Thiamin monophosphate. 4-Amino-5-hydroxymethyl-2-methylpyrimidine diphosphate + 2-(2-Carboxy-4-methylthiazol-5-yl)ethyl phosphate <=> Thiamin monophosphate + Diphosphate + CO2 (R10712, EC 2.5.1.3). Catalysed by hydroxymethylpyrimidine kinase / phosphomethylpyrimidine kinase / thiamine-phosphate diphosphorylase: MACH26_41590.
9. Thiamin monophosphate => Thiamin diphosphate. ATP + Thiamin monophosphate <=> ADP + Thiamin diphosphate (R00617, EC 2.7.4.16). Catalysed by thiamine-monophosphate kinase: thiL (MACH26_30670).

## Thiamine salvage pathway, HMP/HET => TMP (module M00899, partly present)
1. 5-(2-Hydroxyethyl)-4-methylthiazole => 4-Methyl-5-(2-phosphooxyethyl)thiazole. Reaction R04448.
2. New starting compound: 4-Amino-5-hydroxymethyl-2-methylpyrimidine => 4-Amino-2-methyl-5-(phosphooxymethyl)pyrimidine. ATP + 4-Amino-5-hydroxymethyl-2-methylpyrimidine <=> ADP + 4-Amino-2-methyl-5-(phosphooxymethyl)pyrimidine (R03471, EC 2.7.1.49). Catalysed by hydroxymethylpyrimidine kinase / phosphomethylpyrimidine kinase / thiamine-phosphate diphosphorylase: MACH26_41590.
3. 4-Amino-2-methyl-5-(phosphooxymethyl)pyrimidine => 4-Amino-5-hydroxymethyl-2-methylpyrimidine diphosphate. Reaction R04509 (MACH26_41590), as in step 7 of module M00895.
4. 4-Amino-5-hydroxymethyl-2-methylpyrimidine diphosphate + 4-Methyl-5-(2-phosphooxyethyl)thiazole => Thiamin monophosphate. 4-Amino-5-hydroxymethyl-2-methylpyrimidine diphosphate + 4-Methyl-5-(2-phosphooxyethyl)thiazole <=> Diphosphate + Thiamin monophosphate (R03223, EC 2.5.1.3). Catalysed by hydroxymethylpyrimidine kinase / phosphomethylpyrimidine kinase / thiamine-phosphate diphosphorylase: MACH26_41590.

## Further reactions
* Thiamin monophosphate => Thiamine. Thiamin monophosphate + H2O <=> Thiamine + Orthophosphate (R02135, EC 3.1.3.1, 3.1.3.100). Catalysed by alkaline phosphatase: phoA (MACH26_34270), MACH26_34280; ribosome biogenesis GTPase / thiamine phosphate phosphatase: rsgA (MACH26_39160).
* Thiamin diphosphate => Thiamin monophosphate. Thiamin diphosphate + H2O <=> Thiamin monophosphate + Orthophosphate (R00615, EC 3.6.1.-). Catalysed by ribosome biogenesis GTPase / thiamine phosphate phosphatase: rsgA.
* Thiamin diphosphate => Thiamin triphosphate. Thiamin diphosphate + ADP <=> Thiamin triphosphate + AMP (R11319, EC 2.7.4.3). Catalysed by adenylate kinase: adk (MACH26_12720).
* D-Glyceraldehyde 3-phosphate + Pyruvate => 1-Deoxy-D-xylulose 5-phosphate. Pyruvate + D-Glyceraldehyde 3-phosphate <=> 1-Deoxy-D-xylulose 5-phosphate + CO2 (R05636, EC 2.2.1.7). Catalysed by 1-deoxy-D-xylulose-5-phosphate synthase: dxs (MACH26_30650).
* [Enzyme]-cysteine + L-Cysteine => [Enzyme]-S-sulfanylcysteine. [Enzyme]-cysteine + L-Cysteine <=> [Enzyme]-S-sulfanylcysteine + L-Alanine (R07460, EC 2.8.1.7). Catalysed by cysteine desulfurase: iscS (MACH26_33660).
